A KEGG organism pathway
Organism: Chitinophaga caeni (Prokaryotes > Bacteria > Bacteroidota > Chitinophaga)
The steps and any description are KEGG's general ones. This genome's genes are matched to them by orthology.

[Reactions]
  Succinate + Quinone => Fumarate + Hydroquinone. Quinone + Succinate <=> Hydroquinone + Fumarate (R02164, EC 1.3.5.1). Catalysed by succinate dehydrogenase flavoprotein subunit: sdhA (COR50_21390); succinate dehydrogenase iron-sulfur subunit: COR50_21385; succinate dehydrogenase cytochrome b subunit: COR50_21395.
  Ubiquinone + NADH + H+ => Ubiquinol + NAD+. Ubiquinone + NADH + H+ + 4 H+ <=> Ubiquinol + NAD+ + 4 H+ (R11945, EC 7.1.1.2). Catalysed by NADH-quinone oxidoreductase subunit A: COR50_08725; NADH-quinone oxidoreductase subunit B: COR50_08730; NADH-quinone oxidoreductase subunit C: COR50_08735; NADH-quinone oxidoreductase subunit D: COR50_08740; NADH-quinone oxidoreductase subunit E: COR50_08745; NADH-quinone oxidoreductase subunit F: COR50_08750; NADH-quinone oxidoreductase subunit G: COR50_08755; NADH-quinone oxidoreductase subunit H: COR50_08760; NADH-quinone oxidoreductase subunit I: COR50_08770; NADH-quinone oxidoreductase subunit K: COR50_08780; NADH-quinone oxidoreductase subunit L: COR50_08785; NADH-quinone oxidoreductase subunit M: COR50_08790.

[Other genes on the map]
  COR50_10070: FAD-dependent oxidoreductase [K03885; EC 1.6.5.9]
  cyoE (COR50_03835): protoheme IX farnesyltransferase [K02257; EC 2.5.1.141]
  COR50_03825: cytochrome oxidase subunit III [K02276; EC 7.1.1.9]
  COR50_03830: cytochrome oxidase subunit III [K02276; EC 7.1.1.9]
  COR50_00925: cytochrome C oxidase subunit I [K02274; EC 7.1.1.9]
  COR50_03840: cytochrome c oxidase subunit I [K02274; EC 7.1.1.9]
  COR50_00930: cytochrome C oxidase subunit II [K02275; EC 7.1.1.9]
  COR50_03845: cytochrome C oxidase subunit II [K02275; EC 7.1.1.9]
  COR50_05545: heme A synthase [K02259; EC 1.17.99.9]
  COR50_07030: cytochrome ubiquinol oxidase subunit I [K00425; EC 7.1.1.7]
  cydB (COR50_07025): cytochrome d ubiquinol oxidase subunit II [K00426; EC 7.1.1.7]
  COR50_01785: cytochrome C [K08738]
  COR50_07720: F0F1 ATP synthase subunit alpha [K02111; EC 7.1.2.2, 7.2.2.1]
  COR50_01490: F0F1 ATP synthase subunit beta [K02112; EC 7.1.2.2, 7.2.2.1]
  atpG (COR50_01735): ATP synthase F1 subunit gamma [K02115]
  atpH (COR50_07715): ATP synthase F1 subunit delta [K02113]
  atpC (COR50_01485): ATP synthase F1 subunit epsilon [K02114]
  atpB (COR50_07700): ATP synthase F0 subunit A [K02108]
  atpF (COR50_07710): ATP synthase F0 subunit B [K02109]
  atpE (COR50_07705): ATP synthase F0 subunit C [K02110]
  COR50_15860: inorganic pyrophosphatase [K01507; EC 3.6.1.1]
  ppk1 (COR50_08255): polyphosphate kinase 1 [K00937; EC 2.7.4.1]
  ppk1 (COR50_15555): polyphosphate kinase 1 [K00937; EC 2.7.4.1]
  COR50_01770: Crp/Fnr family transcriptional regulator
  COR50_03820: hypothetical protein

The pathway described above: Oxidative phosphorylation - Chitinophaga caeni
KEGG pathway cbae00190
Class: Metabolism > Energy metabolism

[Modules complete in this genome]
  Cytochrome c oxidase, prokaryotes (M00155)
  F-type ATPase, prokaryotes and chloroplasts (M00157)
